Organism: Beta vulgaris

Inferred computationally, by protein orthology, from the curated rice pathway; names of forms and residue numbers follow that pathway's proteins.

Steps:

(1) chlorophyll a+diphosphate->chlorophyllide a+phytyl-PP
chlorophyll a + PPi => chlorophyllide a + phytyl-PP
Location: plastid stroma
Where:
  phytyl-PP = (E)-3,7,11,15-tetramethylhexadec-2-en-1-yl diphosphate

These steps make up the pathway: Chlorophyll cycle
Plant Reactome R-BVU-1119320; GO: chlorophyll cycle (GO:0033354)

Part of: Cofactor biosyntheses